A KEGG organism pathway
Organism: Gloeobacter kilaueensis (Prokaryotes > Bacteria > Cyanobacteriota > Gloeobacter)
The steps and any description are KEGG's general ones. This genome's genes are matched to them by orthology.

## Reaction sequence 1
1) L-Valine <=> 3-Methyl-2-oxobutanoic acid. L-Valine + 2-Oxoglutarate <=> 3-Methyl-2-oxobutanoic acid + L-Glutamate (R01214, EC 2.6.1.42). Catalysed by branched-chain amino acid aminotransferase: dat (GKIL_0490), ilvE (GKIL_3533).
2) 3-Methyl-2-oxobutanoic acid => 2-Dehydropantoate. 5,10-Methylenetetrahydrofolate + 3-Methyl-2-oxobutanoic acid + H2O <=> Tetrahydrofolate + 2-Dehydropantoate (R01226, EC 2.1.2.11). Catalysed by 3-methyl-2-oxobutanoate hydroxymethyltransferase: panB (GKIL_1946).
3) 2-Dehydropantoate <=> (R)-Pantoate. (R)-Pantoate + NADP+ <=> 2-Dehydropantoate + NADPH + H+ (R02472, EC 1.1.1.169). Catalysed by 2-dehydropantoate 2-reductase: panE (GKIL_0183), panE (GKIL_1662).
4) New starting compound: L-Aspartate => beta-Alanine. L-Aspartate <=> beta-Alanine + CO2 (R00489, EC 4.1.1.11). Catalysed by aspartate 1-decarboxylase: panD (GKIL_3647); tyrosine decarboxylase / aspartate 1-decarboxylase: GKIL_0849.
5) (R)-Pantoate + beta-Alanine => Pantothenate. ATP + (R)-Pantoate + beta-Alanine <=> AMP + Diphosphate + Pantothenate (R02473, EC 6.3.2.1). Catalysed by pantoate ligase / CMP/dCMP kinase: panC (GKIL_1508).

## Reaction sequence 2
1) Pantothenate => D-4'-Phosphopantothenate. ATP + Pantothenate <=> ADP + D-4'-Phosphopantothenate (R03018, EC 2.7.1.33). Catalysed by type III pantothenate kinase: coaX (GKIL_1053).
2) D-4'-Phosphopantothenate => (R)-4'-Phosphopantothenoyl-L-cysteine. CTP + D-4'-Phosphopantothenate + L-Cysteine <=> CMP + Diphosphate + (R)-4'-Phosphopantothenoyl-L-cysteine (R04231, EC 6.3.2.5). Catalysed by phosphopantothenoylcysteine decarboxylase / phosphopantothenate---cysteine ligase: coaBC (GKIL_0841).
3) (R)-4'-Phosphopantothenoyl-L-cysteine => Pantetheine 4'-phosphate. (R)-4'-Phosphopantothenoyl-L-cysteine <=> Pantetheine 4'-phosphate + CO2 (R03269, EC 4.1.1.36). Catalysed by phosphopantothenoylcysteine decarboxylase / phosphopantothenate---cysteine ligase: coaBC.
4) Pantetheine 4'-phosphate <=> Dephospho-CoA. ATP + Pantetheine 4'-phosphate <=> Diphosphate + Dephospho-CoA (R03035, EC 2.7.7.3). Catalysed by pantetheine-phosphate adenylyltransferase: coaD (GKIL_4021).
5) Dephospho-CoA => CoA. ATP + Dephospho-CoA <=> ADP + CoA (R00130, EC 2.7.1.24). Catalysed by dephospho-CoA kinase: coaE (GKIL_0927).

## Further reactions
CoA + Apo-[acyl-carrier protein] => Acyl-carrier protein + Adenosine 3',5'-bisphosphate. CoA + Apo-[acyl-carrier protein] <=> Adenosine 3',5'-bisphosphate + Acyl-carrier protein (R01625, EC 2.7.8.7, 2.7.8.-). Catalysed by holo-[acyl-carrier protein] synthase: acpS (GKIL_2726); 4'-phosphopantetheinyl transferase: acpT (GKIL_1833).
Pyruvate => (S)-2-Acetolactate. (S)-2-Acetolactate + CO2 <=> 2 Pyruvate (R00226, EC 2.2.1.6). Catalysed by acetolactate synthase I/II/III large subunit: ilvB (GKIL_3090), ilvB (GKIL_3119); acetolactate synthase I/III small subunit: ilvH (GKIL_3739).
(S)-2-Acetolactate => (R)-2,3-Dihydroxy-3-methylbutanoate. (R)-2,3-Dihydroxy-3-methylbutanoate + NADP+ <=> (S)-2-Acetolactate + NADPH + H+ (R04439, EC 1.1.1.86). Catalysed by ketol-acid reductoisomerase: ilvC (GKIL_0139).
(R)-2,3-Dihydroxy-3-methylbutanoate => 3-Methyl-2-oxobutanoic acid. (R)-2,3-Dihydroxy-3-methylbutanoate <=> 3-Methyl-2-oxobutanoic acid + H2O (R04441, EC 4.2.1.9). Catalysed by dihydroxy-acid dehydratase: ilvD (GKIL_3552).
Pantetheine => Pantetheine 4'-phosphate. ATP + Pantetheine <=> ADP + Pantetheine 4'-phosphate (R02971, EC 2.7.1.33). Catalysed by type III pantothenate kinase: coaX.
N-((R)-Pantothenoyl)-L-cysteine => (R)-4'-Phosphopantothenoyl-L-cysteine. ATP + N-((R)-Pantothenoyl)-L-cysteine <=> ADP + (R)-4'-Phosphopantothenoyl-L-cysteine (R04391, EC 2.7.1.33). Catalysed by type III pantothenate kinase: coaX.

## Compounds on the reference map, across all species
CoA; Pyruvate; L-Aspartate; Adenosine 3',5'-bisphosphate; L-Cysteine; beta-Alanine; Uracil; 3-Methyl-2-oxobutanoic acid; L-Valine; Acyl-carrier protein; 5,6-Dihydrouracil; (R)-Pantoate; Spermine; Pantetheine; Pantothenate; Dephospho-CoA; 2-Dehydropantoate; (R)-4-Dehydropantoate; (R)-3,3-Dimethylmalate; Pantetheine 4'-phosphate; 3-Ureidopropionate; D-4'-Phosphopantothenate; Apo-[acyl-carrier protein]; N-((R)-Pantothenoyl)-L-cysteine; (R)-2,3-Dihydroxy-3-methylbutanoate; (R)-4'-Phosphopantothenoyl-L-cysteine; 3-Aminopropanal; Pantothenol; (S)-2-Acetolactate; (R)-4-Phosphopantoate

The pathway described above: Pantothenate and CoA biosynthesis - Gloeobacter kilaueensis
KEGG pathway glj00770
Class: Metabolism > Metabolism of cofactors and vitamins

## Modules complete in this genome
Valine/isoleucine biosynthesis, pyruvate => valine / 2-oxobutanoate => isoleucine (M00019)
Pantothenate biosynthesis, valine/L-aspartate => pantothenate (M00119)
Coenzyme A biosynthesis, pantothenate => CoA (M00120)

## Related pathways
Glycolysis / Gluconeogenesis; Pyrimidine metabolism; Alanine, aspartate and glutamate metabolism; Cysteine and methionine metabolism; Arginine and proline metabolism; beta-Alanine metabolism; Propanoate metabolism
